PlantSEED subsystem: V-Type ATP synthase (vacuolar)

Organism: Zea mays. PlantSEED functional roles with their genes and reactions; genes were assigned by protein similarity to curated Arabidopsis enzymes.

V-type ATP synthase subunit A (EC 3.6.3.14)
  genes: LOC103626681 (GRMZM2G128877_P02), LOC542327 (GRMZM2G421857_P04)
  ADP [inside] + Phosphate [inside] + 4 H+ [outside] <=> H2O [inside] + ATP [inside] + 3 H+ [inside]
V-type ATP synthase subunit B (EC 3.6.3.14)
  genes: LOC100282598 (GRMZM2G181151_P02), LOC100286306 (GRMZM2G094497_P01)
  ADP [inside] + Phosphate [inside] + 4 H+ [outside] <=> H2O [inside] + ATP [inside] + 3 H+ [inside]
V-type ATP synthase subunit C (EC 3.6.3.14)
  genes: LOC100274416 (GRMZM2G177912_P01), LOC100281241 (GRMZM2G144372_P01), LOC100273246 (GRMZM2G128995_P01)
  ADP [inside] + Phosphate [inside] + 4 H+ [outside] <=> H2O [inside] + ATP [inside] + 3 H+ [inside]
V-type ATP synthase subunit D (EC 3.6.3.14)
  genes: LOC100283330 (GRMZM2G021635_P01), AC199911.5_FGP001, LOC100193069 (GRMZM2G079777_P01)
  ADP [inside] + Phosphate [inside] + 4 H+ [outside] <=> H2O [inside] + ATP [inside] + 3 H+ [inside]
V-type ATP synthase subunit E (EC 3.6.3.14)
  genes: GRMZM2G701207_P01, LOC103651402 (GRMZM2G070360_P01), LOC100273417 (GRMZM2G030167_P01), LOC100192065 (GRMZM2G078839_P01)
  ADP [inside] + Phosphate [inside] + 4 H+ [outside] <=> H2O [inside] + ATP [inside] + 3 H+ [inside]
V-type ATP synthase subunit F (EC 3.6.3.14)
  genes: LOC100283102 (GRMZM2G008232_P01), LOC100283470 (GRMZM2G158766_P02)
  ADP [inside] + Phosphate [inside] + 4 H+ [outside] <=> H2O [inside] + ATP [inside] + 3 H+ [inside]
V-type ATP synthase subunit G (EC 3.6.3.14)
  genes: LOC100193359 (GRMZM2G094928_P03), LOC100282544 (GRMZM2G124103_P02)
  ADP [inside] + Phosphate [inside] + 4 H+ [outside] <=> H2O [inside] + ATP [inside] + 3 H+ [inside]
V-type ATP synthase subunit H (EC 3.6.3.14)
  genes: LOC100280574 (GRMZM2G019999_P01), GRMZM2G163233_P01
  ADP [inside] + Phosphate [inside] + 4 H+ [outside] <=> H2O [inside] + ATP [inside] + 3 H+ [inside]

Class: Energy; Nucleic acids